Organism: Danio rerio

Inferred computationally, by protein orthology, from the curated human pathway; names of forms and residue numbers follow that pathway's proteins.

Steps (the source gives no order):

(1) ADH7 dehydrogenates 10-OH-DECA
Equation: 10-OH-DECA + NAD -> 10-oxo-DECA + NADH + H+
Compartment: cytosol
Enzyme or catalyst: ADH7:2Zn2+ dimer, omega-hydroxydecanoate dehydrogenase activity (EC 1.1.1.66)
Where:
  10-OH-DECA = 10-hydroxycaprate
  10-oxo-DECA = 10-oxocaprate
  ADH7:2Zn2+ dimer = complex of 4 Zn2+, 2 Homologues of ADH7
  Homologues of ADH7 = any of adh5(1-386), adh8a(1-386), adh8b(1-386)
Evidence (PubMed): 9600267

(2) CYP4A11 omega-hydroxylates DDCX
Equation: NADPH + O2 + H+ + DDCX -> 12OH-DDCX + NADP+ + H2O
Compartment: endoplasmic reticulum lumen
Enzyme or catalyst: Cytochrome P450 (CYP4A11 based) [endoplasmic reticulum membrane], monooxygenase activity
Where:
  DDCX = dodecanoate
  12OH-DDCX = 12-hydroxylauric acid
  Cytochrome P450 (CYP4A11 based) = any of CYP4A11 (cyp4t8), CYP4B1 (cyp4t8), CYP4F3, CYP4F11 (cyp4f3), CYP4F22 (cyp4f3)
Evidence (PubMed): 8914854

(3) CYP4B1 12-hydroxylates ARA
Equation: AA + NADPH + O2 + H+ -> NADP+ + 12-HETE + H2O
Compartment: endoplasmic reticulum lumen
Enzyme or catalyst: Cytochrome P450 (CYP4B1 based) [endoplasmic reticulum membrane], monooxygenase activity
Where:
  AA = arachidonate
  Cytochrome P450 (CYP4B1 based) = any of CYP4B1 (cyp4t8), CYP4A11 (cyp4t8), CYP4F3, CYP4F22 (cyp4f3), CYP4F11 (cyp4f3)
Evidence (PubMed): 15006160

(4) CYP2J2 oxidises ARA
Equation: AA + NADPH + O2 + H+ -> NADP+ + cis-EET + H2O
Compartment: endoplasmic reticulum lumen
Enzyme or catalyst: Cytochrome P450 (CYP2J2 based) [endoplasmic reticulum membrane], arachidonate epoxygenase activity
Where:
  cis-EET = any of 5,6-EET, 8,9-EET, 11,12-EET, 14,15-EET
  Cytochrome P450 (CYP2J2 based) = any of CYP2J2 (cyp2n13), CYP2A6 (cyp2y3), Homologues of CYP2D6, CYP2B6 (cyp2y3)
  Homologues of CYP2D6 = any of A0A0R4IP03, CYP2D6 (cyp2aa12), CYP2D6 (LOC103909721), CYP2D6 (cyp2aa9), CYP2D6 (cyp2aa1), CYP2D6 (cyp2aa3), E7FGY5, CYP2D6 (cyp2aa2), CYP2D6 (cyp2p7), CYP2D6 (cyp2ad3), CYP2D6 (cyp2ad6), Q5TZ85, CYP2D6 (cyp2p8), CYP2D6 (cyp2n13), CYP2D6 (cyp2v1), CYP2D6 (cyp2p10), CYP2D6 (cyp2p6), CYP2D6 (cyp2ad2)
Evidence (PubMed): 8913342, 11451964, 8631948

(5) CYP4F12 18-hydroxylates ARA
Equation: AA + NADPH + O2 + H+ -> 18OH-ARA + NADP+ + H2O
Compartment: endoplasmic reticulum lumen
Enzyme or catalyst: Cytochrome P450 (CYP4F12 based) [endoplasmic reticulum membrane], monooxygenase activity
Where:
  18OH-ARA = 18-HETE(1-)
  Cytochrome P450 (CYP4F12 based) = any of CYP4F11 (cyp4f3), CYP4F3
Evidence (PubMed): 11162607

Members (24): A0A0R4IP03, E7FGY5, LOC103909721, Q5TZ85, adh5, adh8a, adh8b, cyp2aa1, cyp2aa12, cyp2aa2, cyp2aa3, cyp2aa9, cyp2ad2, cyp2ad3, cyp2ad6, cyp2n13, cyp2p10, cyp2p6, cyp2p7, cyp2p8, cyp2v1, cyp2y3, cyp4f3, cyp4t8

Pathway: Fatty acids
Reactome R-DRE-211935; GO: fatty acid metabolic process (GO:0006631)

Part of: Cytochrome P450 - arranged by substrate type

Evidence (PubMed): 17164129, 16824612